A KEGG organism pathway
Organism: Peredibacter starrii (Prokaryotes > Bacteria > Bdellovibrionota > Peredibacter)
Projected from a reference pathway through KEGG orthologs, so not all of it need apply to this organism.

Interactions and regulation (reference wiring, genes placed by orthology):
- Orthophosphate is linked to the complex of SOO65_06025 [pstB]/SOO65_06030 [pstB] + pstA + pstC + SOO65_06045 [pstS] (relation type not given).
- Lipopolysaccharide is linked to the complex of SOO65_03635 [wzt] + SOO65_03630 [wzm] (relation type not given).
- Lipo-oligosaccharide is linked to the complex of SOO65_08595 [nodI] + SOO65_08590 [nodJ] (relation type not given).
- Fe3+ is linked to the complex of SOO65_04120 [afuC] + SOO65_04115 [afuB] + SOO65_04110 [afuA] (relation type not given).
- L-Glutamate is linked to SOO65_06180 [gluA] (relation type not given).
- Lipoprotein is linked to SOO65_13180 [lolC_E_F]/SOO65_18470 [lolC_E_F] (relation type not given).
- Lipopolysaccharide is linked to the complex of lptB + SOO65_01230 [lptG] + SOO65_19930 [lptF] (relation type not given).
- L-Valine/L-Leucine/L-Isoleucine is linked to the complex of SOO65_12985 [livF] + SOO65_12990 [livG] + SOO65_12995 [livM] + SOO65_13000 [livH] + SOO65_13005 [livK] (relation type not given).
- D-Methionine is linked to the complex of SOO65_11455 [metN] + SOO65_11450 [metI] + SOO65_11445 [metQ] (relation type not given).
- Phospholipid is linked to the complex of SOO65_05195 [mlaF]/SOO65_19720 [mlaF] + SOO65_05190 [mlaE]/SOO65_19715 [mlaE] + SOO65_05200 [mlaD]/SOO65_19725 [mlaD] (relation type not given).

Genes:
- SOO65_04110: extracellular solute-binding protein [K02012]
- SOO65_04115: iron ABC transporter permease [K02011]
- SOO65_04120: ABC transporter ATP-binding protein [K02010; EC 7.2.2.7]
- SOO65_05200: MlaD family protein [K02067]
- SOO65_19725: MlaD family protein [K02067]
- SOO65_05190: ABC transporter permease [K02066]
- SOO65_19715: ABC transporter permease [K02066]
- SOO65_05195: ATP-binding cassette domain-containing protein [K02065]
- SOO65_19720: ATP-binding cassette domain-containing protein [K02065]
- SOO65_06045: PstS family phosphate ABC transporter substrate-binding protein [K02040]
- pstC (SOO65_06040): phosphate ABC transporter permease subunit PstC [K02037]
- pstA (SOO65_06035): phosphate ABC transporter permease PstA [K02038]
- SOO65_06025: phosphate ABC transporter ATP-binding protein [K02036; EC 7.3.2.1]
- SOO65_06030: phosphate ABC transporter ATP-binding protein [K02036; EC 7.3.2.1]
- SOO65_06180: ATP-binding cassette domain-containing protein [K10008; EC 7.4.2.1]
- SOO65_13005: ABC transporter substrate-binding protein [K01999]
- SOO65_13000: branched-chain amino acid ABC transporter permease [K01997]
- SOO65_12995: branched-chain amino acid ABC transporter permease [K01998]
- SOO65_12990: ABC transporter ATP-binding protein [K01995]
- SOO65_12985: ABC transporter ATP-binding protein [K01996]
- SOO65_11445: MetQ/NlpA family ABC transporter substrate-binding protein [K02073]
- SOO65_11450: methionine ABC transporter permease [K02072]
- SOO65_11455: ATP-binding cassette domain-containing protein [K02071]
- SOO65_03320: ABC transporter permease subunit [K13894]
- SOO65_03325: ABC transporter permease subunit [K13895]
- SOO65_03630: ABC transporter permease [K09690]
- SOO65_03635: ABC transporter ATP-binding protein [K09691; EC 7.5.2.14]
- SOO65_08590: ABC transporter permease [K09694]
- SOO65_08595: ABC transporter ATP-binding protein [K09695]
- SOO65_13180: FtsX-like permease family protein [K09808]
- SOO65_18470: ABC transporter permease [K09808]
- SOO65_19930: LptF/LptG family permease [K07091]
- SOO65_01230: LptF/LptG family permease [K11720]
- lptB (SOO65_18225): LPS export ABC transporter ATP-binding protein [K06861; EC 7.5.2.5]
- SOO65_17295: ATP-binding cassette domain-containing protein [K09812]
- SOO65_19835: ABC transporter ATP-binding protein [K11085; EC 7.5.2.6]
- SOO65_17655: ABC transporter ATP-binding protein [K18889]
- SOO65_08515: ABC transporter ATP-binding protein/permease [K24821]
- SOO65_12965: ABC transporter permease [K05685; EC 7.6.2.-]

Name of this pathway: ABC transporters - Peredibacter starrii
KEGG pathway psti02010
Class: Environmental Information Processing > Membrane transport
